Organism: Homo sapiens

Components:
ANK3 (Ankyrin-3, UniProt Q12955)
MAPK8IP2 (C-Jun-amino-terminal kinase-interacting protein 2, UniProt Q13387)
RAPGEF5 (Rap guanine nucleotide exchange factor 5, UniProt Q92565)

hu.MAP: huMAP3_09424.1
Evidence: machine learning method evidence used in automatic assertion (ECO:0008004)

Complex: Predicted complex ANK3-MAPK8IP2-RAPGEF5
Complex Portal accession: CPX-17067